Organism: Homo sapiens

Components:
FOXD4L6 (Forkhead box protein D4-like 6, UniProt Q3SYB3)
FBN3 (Fibrillin-3, UniProt Q75N90)

hu.MAP: huMAP3_08532.1
Evidence: machine learning method evidence used in automatic assertion (ECO:0008004)

Complex: Predicted complex FBN3-FOXD4L6
Complex Portal accession: CPX-14704